A KEGG organism pathway
Organism: Vulpes vulpes (red fox) (Eukaryotes > Animals > Mammals > Carnivora)
The steps and any description are KEGG's general ones. This genome's genes are matched to them by orthology.

## Interactions and regulation (reference wiring, genes placed by orthology)
  Key: -> activation, -| inhibition, => induced expression, =| repressed expression, --- binding, -+- dissociation, ..> indirect effect, -/- lost interaction, ... state change.
  CACNA1G/CACNA1H/CACNA1I is linked to TRPC1/TRPC4/TRPC5 (relation type not given)
  GABBR1/GABBR2 is linked to KCNJ11 group (KCNJ11, KCNJ3, KCNJ6, KCNJ9, KCNJ5) (relation type not given)
  Estradiol-17beta is linked to KISS1 (relation type not given)
  KISS1 is linked to KISS1R (relation type not given)
  KISS1R is linked to GNA11/112922087 [GNAQ], PIK3R2 group (PIK3R2, PIK3R3, PIK3R1, PIK3CD, PIK3CA, PIK3CB) and ARRB2/ARRB1 (relation type not given)
  GNA11/112922087 [GNAQ] is linked to PLCB2 group (PLCB2, PLCB3, PLCB4, PLCB1) (relation type not given)
  PLCB2 group is linked to Diacylglycerol and D-myo-Inositol 1,4,5-trisphosphate (relation type not given)
  Diacylglycerol is linked to PRKCA/PRKCB/PRKCG, TRPC1/TRPC4/TRPC5 and KCNJ11 group (relation type not given)
  PRKCA/PRKCB/PRKCG is linked to HRAS/KRAS/NRAS and KCNN1 group (KCNN1, KCNN2, KCNN3, KCNN4) (relation type not given)
  HRAS/KRAS/NRAS is linked to RAF1 (relation type not given)
  RAF1 is linked to MAP2K2 (relation type not given)
  MAP2K2 is linked to MAPK1/MAPK3 (relation type not given)
  MAPK1/MAPK3 is linked to GNRH1/GNRH2 (relation type not given)
  D-myo-Inositol 1,4,5-trisphosphate is linked to ITPR1/ITPR2/ITPR3 (relation type not given)
  ITPR1/ITPR2/ITPR3 is linked to Calcium cation (relation type not given)
  Calcium cation is linked to PRKCA/PRKCB/PRKCG (relation type not given)
  ARRB2/ARRB1 is linked to MAPK1/MAPK3 (relation type not given)
  PIK3R2 group is linked to AKT3/AKT2/AKT1 (relation type not given)
  AKT3/AKT2/AKT1 is linked to GNRH1/GNRH2 (relation type not given)
  Testosterone is linked to KISS1 (relation type not given)
  Estradiol-17beta is linked to ESR2 and GPER1 (relation type not given)
  ESR2 is linked to CACNA1G, CACNA1H and CACNA1I (relation type not given)

## Genes
  PIK3CD (112924665): phosphatidylinositol 4,5-bisphosphate 3-kinase catalytic subunit delta isoform [K00922; EC 2.7.1.153]
  PIK3CA (112926217): phosphatidylinositol 4,5-bisphosphate 3-kinase catalytic subunit alpha isoform [K00922; EC 2.7.1.153]
  PIK3CB (112934961): phosphatidylinositol 4,5-bisphosphate 3-kinase catalytic subunit beta isoform [K00922; EC 2.7.1.153]
  PIK3R2 (112913170): phosphatidylinositol 3-kinase regulatory subunit beta [K02649]
  PIK3R3 (112914774): phosphatidylinositol 3-kinase regulatory subunit gamma isoform X1 [K02649]
  PIK3R1 (112935820): phosphatidylinositol 3-kinase regulatory subunit alpha isoform X1 [K02649]
  PRKCA (112920728): protein kinase C alpha type [K02677; EC 2.7.11.13]
  HRAS (112914428): GTPase HRas isoform X1 [K02833]
  GPER1 (112929289): G-protein coupled estrogen receptor 1 [K04246]
  RAF1 (112933694): RAF proto-oncogene serine/threonine-protein kinase isoform X1 [K04366; EC 2.7.11.1]
  MAP2K2 (112935545): dual specificity mitogen-activated protein kinase kinase 2 [K04369; EC 2.7.12.2]
  MAPK1 (112907501): mitogen-activated protein kinase 1 [K04371; EC 2.7.11.24]
  MAPK3 (112929340): mitogen-activated protein kinase 3 [K04371; EC 2.7.11.24]
  ARRB2 (112924801): beta-arrestin [K04439]
  ARRB1 (112928640): beta-arrestin [K04439]
  AKT3 (112923528): RAC-gamma serine/threonine-protein kinase isoform X1 [K04456; EC 2.7.11.1]
  AKT2 (112928376): RAC-beta serine/threonine-protein kinase [K04456; EC 2.7.11.1]
  AKT1 (112930303): RAC-alpha serine/threonine-protein kinase isoform X1 [K04456; EC 2.7.11.1]
  GABBR1 (112912141): gamma-aminobutyric acid type B receptor subunit 1 isoform X1 [K04615]
  GABBR2 (112930871): gamma-aminobutyric acid type B receptor subunit 2 [K04615]
  112922087: guanine nucleotide-binding protein G(q) subunit alpha [K04634]
  GNA11 (112935541): guanine nucleotide-binding protein subunit alpha-11 [K04635]
  CACNA1C (112917426): voltage-dependent L-type calcium channel subunit alpha-1C isoform X1 [K04850]
  CACNA1D (112910069): voltage-dependent L-type calcium channel subunit alpha-1D isoform X1 [K04851]
  CACNA1F (112907237): voltage-dependent L-type calcium channel subunit alpha-1F isoform X1 [K04853]
  CACNA1G (112917865): voltage-dependent T-type calcium channel subunit alpha-1G isoform X1 [K04854]
  CACNA1H (112909089): voltage-dependent T-type calcium channel subunit alpha-1H [K04855]
  CACNA1I (112933963): voltage-dependent T-type calcium channel subunit alpha-1I [K04856]
  CACNA1S (112934538): voltage-dependent L-type calcium channel subunit alpha-1S [K04857]
  KCNN1 (112913097): potassium intermediate/small conductance calcium-activated channel subfamily N member 1 [K04942]
  KCNN2 (112932427): potassium intermediate/small conductance calcium-activated channel subfamily N member 2 [K04943]
  KCNN3 (112918894): potassium intermediate/small conductance calcium-activated channel subfamily N member 3 [K04944]
  KCNN4 (112931330): potassium intermediate/small conductance calcium-activated channel subfamily N member 4 [K04945]
  HCN1 (112933791): hyperpolarization activated cyclic nucleotide-gated potassium channel 1 [K04954]
  HCN2 (112935501): hyperpolarization activated cyclic nucleotide-gated potassium channel 2 [K04955]
  HCN3 (112918920): hyperpolarization activated cyclic nucleotide-gated potassium channel 3 [K04956]
  ITPR1 (112913302): inositol 1,4,5-trisphosphate receptor type 1 [K04958]
  ITPR2 (112917203): inositol 1,4,5-trisphosphate receptor type 2 [K04959]
  ITPR3 (112913900): inositol 1,4,5-trisphosphate receptor type 3 isoform X1 [K04960]
  TRPC1 (112934962): short transient receptor potential channel 1 isoform X1 [K04964]
  TRPC4 (112918694): transient receptor potential cation channel subfamily C member 4 [K04967]
  TRPC5 (112932051): short transient receptor potential channel 5 [K04968]
  KCNJ3 (112916497): potassium inwardly-rectifying channel subfamily J member 3 [K04997]
  KCNJ5 (112920124): potassium inwardly-rectifying channel subfamily J member 5 [K04999]
  KCNJ6 (112911377): potassium inwardly-rectifying channel subfamily J member 6 [K05000]
  KCNJ9 (112910103): potassium inwardly-rectifying channel subfamily J member 9 [K05002]
  KCNJ11 (112927031): potassium inwardly-rectifying channel subfamily J member 11 [K05004]
  GNRH1 (112926720): progonadoliberin-1 [K05252]
  GNRH2 (112930103): progonadoliberin-2 [K05252]
  PLCB2 (112919942): 1-phosphatidylinositol 4,5-bisphosphate phosphodiesterase beta-2 isoform X1 [K05858; EC 3.1.4.11]
  PLCB3 (112924037): 1-phosphatidylinositol 4,5-bisphosphate phosphodiesterase beta-3 [K05858; EC 3.1.4.11]
  PLCB4 (112930053): 1-phosphatidylinositol 4,5-bisphosphate phosphodiesterase beta-4 isoform X1 [K05858; EC 3.1.4.11]
  PLCB1 (112930054): 1-phosphatidylinositol 4,5-bisphosphate phosphodiesterase beta-1 isoform X1 [K05858; EC 3.1.4.11]
  SPP1 (112919662): osteopontin isoform X1 [K06250]
  KRAS (112917213): GTPase KRas isoform X1 [K07827]
  NRAS (112916766): GTPase NRas [K07828]
  KISS1R (112935476): LOW QUALITY PROTEIN: kiSS-1 receptor [K08374]
  LHB (112931378): lutropin subunit beta [K08521]
  CGA (112908403): glycoprotein hormones alpha chain [K08522]
  ESR2 (112921345): estrogen receptor beta [K08551]
  PRKCB (112908300): protein kinase C beta type isoform X1 [K19662; EC 2.7.11.13]
  PRKCG (112909321): protein kinase C gamma type isoform X1 [K19663; EC 2.7.11.13]
  KISS1 (112914598): metastasis-suppressor KiSS-1 [K23140]

Name of this pathway: GnRH secretion - Vulpes vulpes (red fox)
KEGG pathway vvp04929
Class: Organismal Systems > Endocrine system

Hypothalamic gonadotropin-releasing hormone (GnRH) neurons are key regulators of reproduction. They release GnRH into the portal circulation. In turn, GnRH stimulates the pituitary gland to secrete follicle-stimulating hormone and luteinizing hormone (LH) to regulate gonadal functions. Gonadal steroids provide feedback to regulate GnRH release. GnRH neurons express the kisspeptin receptor, GPR 54, and kisspeptins potently stimulate the release of GnRH by depolarising and inducing sustained action potential firing in GnRH neurons. It is also demonstrated that Kisspeptin-GPR54 system positively regulates the GnRH expression  with a time course consistent with activation of Akt and MAP kinase signaling pathways.
